Glycine cleavage in Pontibacillus chungwhensis HN14

Genome GCF_030166655.1 (Bacilli); 5 of 5 orthologous groups present.

- GcvP1, Glycine cleavage system protein P (pyridoxal-binding), N-terminal domain (COG0403; EC 1.4.4.2): QNI29_RS14295 (WP_231417172.1, 448 aa)
- GcvP2, Glycine cleavage system protein P (pyridoxal-binding), C-terminal domain (COG1003; EC 1.4.4.2): QNI29_RS14290 (WP_231417171.1, 483 aa)
- GcvT, Glycine cleavage system protein T (aminomethyltransferase) (COG0404; EC 2.1.2.10): QNI29_RS14300 (WP_231417173.1, 366 aa)
- GcvH, Glycine cleavage system protein H (lipoate-binding) (COG0509): QNI29_RS17135 (WP_231418911.1, 127 aa)
- Lpd, Dihydrolipoyl dehydrogenase (COG1249; EC 1.8.1.4): QNI29_RS01210 (WP_231419602.1, 475 aa), QNI29_RS09155 (WP_231416198.1, 468 aa), QNI29_RS12955 (WP_231416927.1, 469 aa), QNI29_RS14060 (WP_231417131.1, 473 aa)
